Clusters of the STRING functional association network
Organism: Streptomyces coelicolor A3(2)

Polyamine biosynthesis, and Methylthioadenosine phosphorylase (MTAP): SCO1984, SCO2455, SCO3014, SCO3188, SCO3463, SCO3655
Lipid oxidation: SCO3247, SCO4502, SCO6026, SCO6027, SCO6731, SCO6789
Mixed, incl. Beta-lactamase, class-A, and Subtilisin inhibitor: SCO1605, SCO1606, SCO2456, SCO2457, SCO2458, SCO2459, SCO4010, SCO6124, SCO6125, SCO6319, SCO6382
Mixed, incl. Protein of unknown function DUF2617, and Protein of unknown function (DUF3152): SCO2456, SCO2457, SCO2458, SCO2459, SCO6319, SCO6382
Mixed, incl. Degradation of aromatic compounds, and Dioxygenase: SCO1308, SCO1715, SCO2927, SCO3084, SCO3209, SCO3227, SCO3228, SCO3229, SCO3233, SCO3234, SCO3842, SCO3871, SCO4580, SCO6303, SCO6304, SCO6305, SCO6306, SCO6307, SCO6308, SCO6309, SCO6339, SCO6540, SCO6541, SCO6677, SCO6678, SCO6679, SCO6680, SCO6681, SCO6682, SCO6683, SCO6684, SCO6697, SCO6698, SCO6699, SCO6700, SCO6704, SCO7435, SCO7436, SCO7437, SCO7438, SCO7439
Mixed, incl. Degradation of aromatic compounds, and Dioxygenase: SCO1308, SCO3084, SCO3209, SCO3842, SCO3871, SCO6339, SCO6677, SCO6678, SCO6679, SCO6680, SCO6681, SCO6682, SCO6683, SCO6684, SCO6697, SCO6698, SCO6699, SCO6700, SCO6704, SCO7435, SCO7436, SCO7437, SCO7438, SCO7439
Degradation of aromatic compounds, and Dioxygenase: SCO1308, SCO3084, SCO3209, SCO3842, SCO3871, SCO6339, SCO6697, SCO6698, SCO6699, SCO6700, SCO6704, SCO7435, SCO7436, SCO7437, SCO7438, SCO7439
Dioxygenase, and Degradation of aromatic compounds: SCO1308, SCO3084, SCO3209, SCO3842, SCO3871, SCO6339, SCO6697, SCO6698, SCO6699, SCO6700, SCO6704
Dioxygenase, and AhpD-like: SCO3871, SCO6339, SCO6697, SCO6698, SCO6699, SCO6700
Aminobenzoate degradation, and Peptidase S51: SCO7435, SCO7436, SCO7437, SCO7438, SCO7439
Mixed, incl. Peptidyl-serine modification, and ATPase-coupled lipid transmembrane transporter activity: SCO6677, SCO6678, SCO6679, SCO6680, SCO6681, SCO6682, SCO6683, SCO6684
Mixed, incl. Biosynthesis of vancomycin group antibiotics, and Aromatic amino acid family catabolic process: SCO1715, SCO2927, SCO3227, SCO3228, SCO3229, SCO3233, SCO3234, SCO4580, SCO6303, SCO6304, SCO6305, SCO6306, SCO6307, SCO6308, SCO6309, SCO6540, SCO6541
Mixed, incl. Biosynthesis of vancomycin group antibiotics, and Tyrosine catabolism: SCO1715, SCO2927, SCO3227, SCO3228, SCO3229, SCO3233, SCO3234, SCO4580, SCO6540, SCO6541
Biosynthesis of vancomycin group antibiotics, and Antibiotic biosynthesis: SCO3227, SCO3228, SCO3229, SCO3233, SCO3234
Tyrosine catabolism, and Diol metabolic process: SCO1715, SCO2927, SCO4580, SCO6540, SCO6541
Mixed, incl. Tryptophan catabolic process to kynurenine, and Fumarylacetoacetase-like, C-terminal: SCO6303, SCO6304, SCO6306, SCO6307, SCO6309
Mixed, incl. Alcohol dehydrogenase, zinc-type, conserved site, and Zinc-binding dehydrogenase: SCO0179, SCO0255, SCO0256, SCO0257, SCO0258, SCO0259, SCO0260, SCO0645, SCO0739, SCO0740, SCO0741, SCO0742, SCO0743, SCO0744, SCO3477, SCO4055, SCO4056, SCO6442, SCO6609, SCO6705, SCO6706, SCO6782
Mixed, incl. Alcohol dehydrogenase, zinc-type, conserved site, and Actinobacterium-type cell wall biogenesis: SCO0179, SCO0255, SCO0256, SCO0257, SCO0258, SCO0259, SCO0260, SCO0645, SCO3477, SCO4055, SCO4056, SCO6442, SCO6609, SCO6705, SCO6706, SCO6782
Toluene degradation, and Threonine catabolic process: SCO0179, SCO0645, SCO3477, SCO6442, SCO6609, SCO6782
Mixed, incl. MIP18 family-like, and Amidohydrolase: SCO0255, SCO0257, SCO0258, SCO0259, SCO0260
Mixed, incl. ATPase-coupled lipid transmembrane transporter activity, and Cellular response to aldehyde: SCO0739, SCO0740, SCO0741, SCO0742, SCO0743, SCO0744
Mostly uncharacterized, incl. Dioxin degradation, and Flavin reductase like domain: SCO0300, SCO0301, SCO1083, SCO3769, SCO3770, SCO4280, SCO4282, SCP1.48c, SCP1.49c, sapD, sapE, SCP1.52c, SCP1.53c, SCP1.54c, SCP1.55c, sapC, SCP1.57c, SCP1.58c, mmyF, mmyY, mmyQ, mmyE, mmyG, mmyO, mmfR, mmfL, mmfH, mmfP, mmyR, SCP1.291c, SCP1.295, SCP1.296, sapC-2, SCP1.299, SCP1.300, SCP1.301, SCP1.302, sapE-2, sapD-2, SCP1.305, SCP1.306
Mixed, incl. Dioxin degradation, and Extracellular vesicle: SCP1.48c, SCP1.49c, sapD, sapE, SCP1.52c, SCP1.53c, SCP1.54c, SCP1.55c, sapC, SCP1.57c, SCP1.58c, SCP1.291c, SCP1.295, SCP1.296, sapC-2, SCP1.299, SCP1.300, SCP1.301, SCP1.302, sapE-2, sapD-2, SCP1.305, SCP1.306
Mostly uncharacterized, incl. 4-hydroxy-2-oxovalerate aldolase activity, and Acetaldehyde dehydrogenase (acetylating) activity: SCP1.295, SCP1.296, sapC-2, SCP1.299, SCP1.300, SCP1.301, SCP1.302, sapE-2, sapD-2, SCP1.305, SCP1.306
Mixed, incl. 4-hydroxy-2-oxovalerate aldolase activity, and Acetaldehyde dehydrogenase (acetylating) activity: SCP1.299, SCP1.300, SCP1.301, SCP1.302, sapE-2
Enoyl-CoA hydratase, C-terminal, and 3-hydroxyacyl-CoA dehydrogenase: SCO0364, SCO1209, SCO1591, SCO1838, SCO2779, SCO3051, SCO4384, SCO4930, SCO5144, SCO5385, SCO5459, SCO6748
Mixed, incl. Dioxin degradation, and Eis-like, acetyltransferase domain: SCP1.48c, SCP1.49c, sapD, sapE, SCP1.52c, SCP1.53c, SCP1.54c, SCP1.55c, sapC, SCP1.57c, SCP1.58c
Dioxin degradation, and Oxaloacetate metabolic process: sapE, SCP1.52c, SCP1.53c, SCP1.54c, SCP1.55c
Enoyl-CoA hydratase, C-terminal, and Carnitine metabolic process: SCO3051, SCO4384, SCO5144, SCO5385, SCO5459, SCO6748
Mixed, incl. Flavin reductase like domain, and A-factor biosynthesis hotdog domain: SCO0300, SCO0301, SCO1083, SCO3769, SCO3770, SCO4280, SCO4282, mmyF, mmyY, mmyQ, mmyE, mmyG, mmyO, mmfR, mmfL, mmfH, mmfP, mmyR
Mostly uncharacterized, incl. A-factor biosynthesis hotdog domain, and Acyl-CoA dehydrogenase, C-terminal domain: SCO0300, SCO0301, SCO1083, SCO3769, SCO3770, mmyG, mmyO, mmfR, mmfL, mmfH, mmfP, mmyR
Mixed, incl. A-factor biosynthesis hotdog domain, and Acyl-CoA dehydrogenase, C-terminal domain: mmfR, mmfL, mmfH, mmfP, mmyR
Mixed, incl. SMP-30/Gluconolactonase/LRE-like region, and Flavin reductase like domain: SCO0300, SCO0301, SCO1083, SCO3769, SCO3770
Mixed, incl. Biosynthesis of type II polyketide products, and Rhodanese-like domain: SCO0165, SCO0266, SCO0618, SCO0619, SCO0620, SCO0621, SCO0622, SCO0623, SCO3128, SCO3129, SCO3130, SCO4311, SCO4312, SCO4313, SCO4314, SCO4425, SCO5016, SCO5017, SCO5018, SCO5019, SCO5020, SCO5021, SCO5022, SCO5023, SCO5024, SCO5025, SCO5026, SCO5071, SCO5072, SCO5073, SCO5074, SCO5075, SCO5076, SCO5077, SCO5078, SCO5079, SCO5080, SCO5081, SCO5082, SCO5083, SCO5084, SCO5085, SCO5092, SCO5433, SCO6992, SCO6993, SCP1.42c, SCP1.43
Mixed, incl. Biosynthesis of type II polyketide products, and NmrA-like domain: SCO5019, SCO5020, SCO5021, SCO5022, SCO5023, SCO5024, SCO5025, SCO5026, SCO5071, SCO5072, SCO5073, SCO5074, SCO5075, SCO5076, SCO5077, SCO5078, SCO5079, SCO5080, SCO5081, SCO5082, SCO5083, SCO5084, SCO5085, SCO5092, SCO5433
Mixed, incl. Biosynthesis of type II polyketide products, and NmrA-like domain: SCO5023, SCO5071, SCO5072, SCO5073, SCO5074, SCO5075, SCO5076, SCO5077, SCO5078, SCO5079, SCO5080, SCO5081, SCO5082, SCO5083, SCO5084, SCO5085, SCO5092, SCO5433
Biosynthesis of type II polyketide products, and NmrA-like domain: SCO5023, SCO5071, SCO5072, SCO5073, SCO5074, SCO5075, SCO5076, SCO5077, SCO5078, SCO5079, SCO5080, SCO5081, SCO5092
Biosynthesis of type II polyketide products: SCO5023, SCO5071, SCO5072, SCO5074, SCO5075
Mixed, incl. NmrA-like domain, and Transmembrane secretion effector: SCO5073, SCO5076, SCO5077, SCO5078, SCO5079
Mixed, incl. TPR repeat, and Sterol-sensing domain of SREBP cleavage-activation: SCO5082, SCO5083, SCO5084, SCO5085, SCO5433
